RNA processing > RNA 3'-end processing > mRNA polyadenylation
Erigeron canadensis, MapMan bin assignment (PLAZA 5.0)

Identifier: 16.3.1
Parent bin: RNA processing > RNA 3'-end processing
Child terms with annotated genes: RNA processing > RNA 3'-end processing > mRNA polyadenylation > poly(A) RNA polymerase activity (7); RNA processing > RNA 3'-end processing > mRNA polyadenylation > Cleavage and Polyadenylation Specificity Factor (CPSF) complex (12); RNA processing > RNA 3'-end processing > mRNA polyadenylation > Cleavage Stimulatory Factor (CstF) complex (4); RNA processing > RNA 3'-end processing > mRNA polyadenylation > Cleavage Factor I (CF-Im) complex (4); RNA processing > RNA 3'-end processing > mRNA polyadenylation > Cleavage Factor II (CF-IIm) complex (3)

RNA processing > RNA 3'-end processing > mRNA polyadenylation > poly(A) RNA polymerase activity (7):
- ECA232G0141
- ECA232G5051
- ECA233G4573
- ECA233G4930
- ECA234G2412
- ECA240G3595
- ECA246G5275

RNA processing > RNA 3'-end processing > mRNA polyadenylation > Cleavage and Polyadenylation Specificity Factor (CPSF) complex (12):
- ECA238G4262
- ECA240G4211
- ECA247G3004
- ECA236G0560
- ECA246G3445
- ECA234G1613
- ECA234G2820
- ECA236G3872
- ECA248G2072
- ECA247G2269
- ECA238G0283
- ECA233G5768

RNA processing > RNA 3'-end processing > mRNA polyadenylation > Cleavage Stimulatory Factor (CstF) complex (4):
ECA238G2506, ECA240G1163, ECA246G1387, ECA247G0282

RNA processing > RNA 3'-end processing > mRNA polyadenylation > Cleavage Factor I (CF-Im) complex (4):
ECA234G1912, ECA240G0531, ECA240G0763, ECA240G3636

RNA processing > RNA 3'-end processing > mRNA polyadenylation > Cleavage Factor II (CF-IIm) complex (3):
- ECA236G1956
- ECA232G3358
- ECA233G1602
